Ubiquinone and other terpenoid-quinone biosynthesis - Variovorax sp. PMC12
KEGG pathway vam00130
Organism: Variovorax sp. PMC12 (Prokaryotes > Bacteria > Betaproteobacteria > Variovorax)
Projected from a reference pathway through KEGG orthologs, so not all of it need apply to this organism.
Class: Metabolism > Metabolism of cofactors and vitamins

Ubiquinone (UQ), also called coenzyme Q, and plastoquinone (PQ) are electron carriers in oxidative phosphorylation and photosynthesis, respectively. The quinoid nucleus of ubiquinone is derived from the shikimate pathway; 4-hydroxybenzoate is directly formed from chorismate in bacteria, while it can be formed from either chorismate or tyrosine in yeast. The following biosynthesis of terpenoid moiety involves reactions of prenylation, decarboxylation, and three hydroxylations alternating with three methylations. The order of these reactions are somewhat different between bacteria and yeast. Phylloquinone (vitamin K1), menaquinone (vitamin K2), and tocopherol (vitamin E) are fat-soluble vitamins. Phylloquinone is a compound present in all photosynthetic plants serving as a cofactor for photosystem I-mediated electron transport. Menaquinone is an obligatory component of the electron-transfer pathway in bacteria.

Ubiquinone biosynthesis, prokaryotes, chorismate (+ polyprenyl-PP) => ubiquinol (module M00117, partly present)
1) Chorismate <=> 4-Hydroxybenzoate. 4-Hydroxybenzoate + Pyruvate <=> Chorismate (R01302, EC 4.1.3.40). Catalysed by chorismate lyase / 3-hydroxybenzoate synthase: C4F17_06190.
2) 4-Hydroxybenzoate + all-trans-Polyprenyl diphosphate => 4-Hydroxy-3-polyprenylbenzoate. all-trans-Polyprenyl diphosphate + 4-Hydroxybenzoate <=> 4-Hydroxy-3-polyprenylbenzoate + Diphosphate (R05000, EC 2.5.1.39). Catalysed by 4-hydroxybenzoate polyprenyltransferase: C4F17_20375.
3) 4-Hydroxy-3-polyprenylbenzoate => 2-Polyprenylphenol. Reaction R04985. No gene is listed for this step.
4) 2-Polyprenylphenol => 2-Polyprenyl-6-hydroxyphenol. Reaction R08768. No gene is listed for this step.
5) 2-Polyprenyl-6-hydroxyphenol => 2-Polyprenyl-6-methoxyphenol. 2-Polyprenyl-6-hydroxyphenol + S-Adenosyl-L-methionine <=> 2-Polyprenyl-6-methoxyphenol + S-Adenosyl-L-homocysteine (R08769, EC 2.1.1.222). Catalysed by 2-polyprenyl-6-hydroxyphenyl methylase / 3-demethylubiquinone-9 3-methyltransferase: C4F17_10335.
6) 2-Polyprenyl-6-methoxyphenol => 2-Methoxy-6-all-trans-polyprenyl-1,4-benzoquinol. Reaction R12658. No gene is listed for this step.
7) 2-Methoxy-6-all-trans-polyprenyl-1,4-benzoquinol => 5-Methoxy-2-methyl-3-(all-trans-polyprenyl)benzene-1,4-diol. S-Adenosyl-L-methionine + 2-Methoxy-6-all-trans-polyprenyl-1,4-benzoquinol <=> S-Adenosyl-L-homocysteine + 5-Methoxy-2-methyl-3-(all-trans-polyprenyl)benzene-1,4-diol (R09737, EC 2.1.1.201). Catalysed by demethylmenaquinone methyltransferase / 2-methoxy-6-polyprenyl-1,4-benzoquinol methylase: C4F17_06185, C4F17_24960.
8) 5-Methoxy-2-methyl-3-(all-trans-polyprenyl)benzene-1,4-diol => 3-Demethylubiquinol. 5-Methoxy-2-methyl-3-(all-trans-polyprenyl)benzene-1,4-diol + Reduced acceptor + Oxygen <=> 3-Demethylubiquinol + Acceptor + H2O (R12067, EC 1.14.99.60). Catalysed by 3-demethoxyubiquinol 3-hydroxylase: C4F17_13720.
9) 3-Demethylubiquinol => Ubiquinol. S-Adenosyl-L-methionine + 3-Demethylubiquinol <=> S-Adenosyl-L-homocysteine + Ubiquinol (R12657, EC 2.1.1.64). Catalysed by 2-polyprenyl-6-hydroxyphenyl methylase / 3-demethylubiquinone-9 3-methyltransferase: C4F17_10335.

Further reactions
1,4-Dihydroxy-2-naphthoyl-CoA => 1,4-Dihydroxy-2-naphthoate. 1,4-Dihydroxy-2-naphthoyl-CoA + H2O <=> 1,4-Dihydroxy-2-naphthoate + CoA (R07262, EC 3.1.2.28). Catalysed by 1,4-dihydroxy-2-naphthoyl-CoA hydrolase: C4F17_18680.
Demethylmenaquinol => Menaquinol. Demethylmenaquinol + S-Adenosyl-L-methionine <=> Menaquinol + S-Adenosyl-L-homocysteine (R09736, EC 2.1.1.163). Catalysed by demethylmenaquinone methyltransferase / 2-methoxy-6-polyprenyl-1,4-benzoquinol methylase: C4F17_06185, C4F17_24960.
Phylloquinone => Phylloquinol. Phylloquinone + NADH + H+ <=> Phylloquinol + NAD+ (R03816, EC 1.6.5.2). Catalysed by NAD(P)H dehydrogenase (quinone): C4F17_02640; NAD(P)H dehydrogenase (quinone): C4F17_07780.
Links 2-Polyprenyl-3-methyl-6-methoxy-1,4-benzoquinone and 2-Polyprenyl-3-methyl-5-hydroxy-6-methoxy-1,4-benzoquinone. 2-Polyprenyl-3-methyl-6-methoxy-1,4-benzoquinone + Reduced acceptor + Oxygen <=> 2-Polyprenyl-3-methyl-5-hydroxy-6-methoxy-1,4-benzoquinone + Acceptor + H2O (R08775, EC 1.14.13.-). Catalysed by 3-demethoxyubiquinol 3-hydroxylase: C4F17_13720.
Menaquinone => Menaquinol. Menaquinone + H+ + NADH <=> Menaquinol + NAD+ (R02964, EC 1.6.5.2). Catalysed by NAD(P)H dehydrogenase (quinone): C4F17_02640; NAD(P)H dehydrogenase (quinone): C4F17_07780.
3-(4-Hydroxyphenyl)pyruvate => Homogentisate. 3-(4-Hydroxyphenyl)pyruvate + Oxygen <=> Homogentisate + CO2 (R02521, EC 1.13.11.27). Catalysed by 4-hydroxyphenylpyruvate dioxygenase: hppD (C4F17_22220).
4-Hydroxybenzoyl-CoA => 4-Hydroxybenzoate. 4-Hydroxybenzoyl-CoA + H2O <=> 4-Hydroxybenzoate + CoA (R01301, EC 3.1.2.23). Catalysed by 4-hydroxybenzoyl-CoA thioesterase: C4F17_10830, C4F17_30250.
2-Polyprenyl-6-methoxy-1,4-benzoquinone + S-Adenosyl-L-methionine <=> 2-Polyprenyl-3-methyl-6-methoxy-1,4-benzoquinone + S-Adenosyl-L-homocysteine (R08774). Catalysed by demethylmenaquinone methyltransferase / 2-methoxy-6-polyprenyl-1,4-benzoquinol methylase: C4F17_06185, C4F17_24960.

Compounds on the reference map, across all species
L-Tyrosine; 4-Hydroxybenzoate; p-Coumaroyl-CoA; Chorismate; Geranyl diphosphate; Geranylgeranyl diphosphate; Ubiquinol; trans-Cinnamate; Homogentisate; 4-Coumarate; Menaquinone; Isochorismate; 3-(4-Hydroxyphenyl)pyruvate; Phylloquinone; alpha-Tocopherol; gamma-Tocopherol; 2-Succinylbenzoate; 4-Hydroxybenzoyl-CoA; 2-Succinylbenzoyl-CoA; Phylloquinol; 1,4-Dihydroxy-2-naphthoate; (R)-3-(4-Hydroxyphenyl)lactate; 4-(beta-D-Glucosyloxy)benzoate; all-trans-Nonaprenyl diphosphate; Phytyl diphosphate; 2-Polyprenylphenol; (1R,6R)-6-Hydroxy-2-succinylcyclohexa-2,4-diene-1-carboxylate; Menaquinol; all-trans-Polyprenyl diphosphate; 4-Hydroxy-3-polyprenylbenzoate; Vitamin K1 epoxide; Spirodilactone; Geranylhydroquinone; 2-Phytyl-1,4-naphthoquinone; delta-Tocopherol; beta-Tocopherol; alpha-Tocotrienol; beta-Tocotrienol; gamma-Tocotrienol; delta-Tocotrienol; 1,4-Dihydroxy-2-naphthoyl-CoA; 2-Methyl-6-phytylquinol; 2,3-Dimethyl-5-phytylquinol; 2-Succinyl-5-enolpyruvyl-6-hydroxy-3-cyclohexene-1-carboxylate; Plastoquinol-9; Futalosine; Dehypoxanthine futalosine; Cyclic dehypoxanthine futalosine; 1,4-Dihydroxy-6-naphthoate; Shikonin; 2-Polyprenyl-6-hydroxyphenol; 2-Polyprenyl-6-methoxyphenol; 3,4-Dihydroxy-5-polyprenylbenzoate; 3-Methoxy-4-hydroxy-5-polyprenylbenzoate; 2-Methyl-6-solanyl-1,4-benzoquinol; Geranyl-hydroxybenzoate; 3''-Hydroxy-geranylhydroquinone; Deoxyshikonin; Dihydroechinofuran; Dihydroshikonofuran; Demethylmenaquinol; 2-Methoxy-6-all-trans-polyprenyl-1,4-benzoquinol; 5-Methoxy-2-methyl-3-(all-trans-polyprenyl)benzene-1,4-diol; 2,3-Epoxymenaquinone; 6-Geranylgeranyl-2-methylbenzene-1,4-diol; 6-Geranylgeranyl-2,3-dimethylbenzene-1,4-diol; 3-[(1-Carboxyvinyl)oxy]benzoate; 6-Amino-6-deoxyfutalosine; Demethylphylloquinol; 3-Demethylubiquinol; 2-Carboxy-1,4-naphthoquinone

Related pathways
Oxidative phosphorylation; Phenylalanine, tyrosine and tryptophan biosynthesis; Terpenoid backbone biosynthesis
